MapMan bin: Chromatin organisation > post-translational histone modification > histone lysine methylation > COMPASS histone trimethylation complex > component WDR5
Species: Chenopodium quinoa
Database: MapMan bin assignment (PLAZA 5.0)
Identifier: 12.3.3.1.3
Parent bin: Chromatin organisation > post-translational histone modification > histone lysine methylation > COMPASS histone trimethylation complex

Genes assigned to this bin (2):
- LOC110701041 (COMPASS-like H3K4 histone methylase component WDR5A)
- LOC110736371 (COMPASS-like H3K4 histone methylase component WDR5A)
